Organism: Fragaria vesca
Source: MapMan bin assignment (PLAZA 5.0)

Ent-copalyl diphosphate synthase (3):
FvH4_2g23400, FvH4_2g23420, FvH4_2g23440

Ent-kaurene synthase (2):
FvH4_3g14130, FvH4_3g14116

Ent-kaurene oxidase (2):
FvH4_7g07921, FvH4_7g07920

Ent-kaurenoic acid oxidase (2):
FvH4_2g22670, FvH4_2g40650

20-oxidase (4):
FvH4_7g12600, FvH4_2g35050, FvH4_7g12610, FvH4_7g28670

3-oxidase (7):
FvH4_2g30040, FvH4_2g30010, FvH4_2g27140, FvH4_2g30020, FvH4_2g30021, FvH4_6g30780, FvH4_1g04200

MapMan bin: Phytohormone action > gibberellin > biosynthesis
Identifier: 11.6.1
Parent bin: Phytohormone action > gibberellin
Child terms with annotated genes: Phytohormone action > gibberellin > biosynthesis > ent-copalyl diphosphate synthase (3); Phytohormone action > gibberellin > biosynthesis > ent-kaurene synthase (2); Phytohormone action > gibberellin > biosynthesis > ent-kaurene oxidase (2); Phytohormone action > gibberellin > biosynthesis > ent-kaurenoic acid oxidase (2); Phytohormone action > gibberellin > biosynthesis > gibberellin 20-oxidase (4); Phytohormone action > gibberellin > biosynthesis > gibberellin 3-oxidase (7)
